Organism: Zea mays Oh7B
Source: MaizeGDB_E2P2_Oh7B E2P2 pathway table (computationally predicted pathway/genome database)

Reactions in order:
1. (2E,6E)-farnesyl diphosphate => (-)-exo-α-bergamotene + diphosphate (EC 4.2.3.81)
   enzyme: exo-alpha-bergamotene synthase, encoded by Zm00038ab425370

Genes (1): Zm00038ab425370

Pathway name: bergamotene biosynthesis I

Identifier: PWY-6243
Pathway class: Bergamotene Biosynthesis
Linked pathways: (2E,6E)-farnesyl diphosphate -> trans, trans-farnesyl diphosphate biosynthesis
Expected taxonomic range: Viridiplantae
Expected taxonomic range: Viridiplantae
References: PMID 16418295, 17662687, 17829213

Summary (from the reference record of this pathway):
General Background The term "indirect defense" is used to describe a defense mechanism used by certain plants, in which herbivore damage induces the emission of volatile organic compounds that attract natural enemies of the herbivores [PMID 7753779, 11251117]. One of the plants that employ indirect defense is maize. After herbivory by lepidopteran larvae, maize releases a mixture of volatiles that is highly attractive to females of various parasitic wasp species including the braconid wasp Cotesia marginiventris [PMID 17829213]. The volatile oil mixture is complex, and contains a large number of mono- and sesquiterpenes, lipoxygenase pathway products, and indole. However, herbivore attack on the inbred line B73 induces a group of volatiles that includes only (E)-β-farnesene, (-)-exo-α-bergamotene, and seven additional sesquiterpene hydrocarbons in a fixed relative proportion [PMID 16418295]. Bergamotenes are sesquiterpenoids that are components of volatile oils from a number of plants. They function as insect repellents in some plants, although they may also function as attractants for certain organisms. There are several isomers of bergamotene, including (-)-endo-α-bergamotene, (+)-endo-β-bergamotene, (-)-exo-α-bergamotene and (+)-exo-beta-bergamotene. About This Pathway G-9837, a gene similar to terpene synthases, was isolated from a maize ESTs library [PMID 16418295] and shown to be responsible for the synthesis of the comnpounds in the volatile oil mixture. The gene was introduced into Arabidopsis thaliana for analysis of the mixture of sesquiterpenes produced by it's product, and the recombinant enzyme was shown to utilize (2E,6E)-farnesyl diphosphate and produce mainly (E)-β-farnesene and (-)-exo-α-bergamotene [PMID 16418295]. Another gene encoding a sesquiterpene synthase, G-11317, was cloned from lavender (Lavandula angustifolia) leaves and flowers. The enzyme transformed farnesyl diphosphate mainly to (-)-exo-α-bergamotene (74% of all products), and represented the first reported trans-α-bergamotene synthase [PMID 17662687]. A hexane extract from flowers of Lavandula angustifolia confirmed the presence of (-)-exo-α-bergamotene.
